One subsystem of EMBL GEMs Rhodopirellula baltica SH 1, a genome-scale metabolic model of Rhodopirellula baltica SH 1: 3 reactions.
The model file names no subsystems; reactions are grouped by the subsystem or pathway that their identifiers have in BiGG, VMH, KEGG or MetaCyc, so a group may be only a fragment of its pathway.

1. Benzyl alcohol dehydrogenase, EC 1.1.1.90
   NAD+ + Benzyl alcohol ⇌ H+ + NADH + Benzaldehyde  (cytosol)

2. Benzaldehyde dehydrogenase, EC 1.2.1.29
   H2O + NAD+ + Benzaldehyde → 2 H+ + NADH + Benzoate  (cytosol)

3. P-cresol methylhydroxylase (membrane bound, enzyme)
   H2O + P-Cresol + 2 Periplasmic cytochromes c type oxidized → 2 H+ + 4-Hydroxy-benzyl alcohol + 2 Periplasmic cytochromes c type - reduced  (periplasm)

Subsystem: Aromatic Compound degradation